Organism: Saccharobesus litoralis CCB-QB4, genome GCF_003063625.1 (Gammaproteobacteria); 6 of 9 orthologous groups of one pathway present.

- NadB, Aspartate oxidase (COG0029; EC 1.4.3.16): C2869_RS11705 (WP_199915684.1, 542 aa)
- NadA, Quinolinate synthase (COG0379; EC 2.5.1.72): C2869_RS20075 (WP_108604610.1, 353 aa)
- NadC, Nicotinate-nucleotide pyrophosphorylase (COG0157; EC 2.4.2.19): C2869_RS20960 (WP_108604764.1, 280 aa)
- NadD, Nicotinate mononucleotide adenylyltransferase (COG1057; EC 2.7.7.18): C2869_RS18535 (WP_108604352.1, 212 aa)
- NadE, NAD+ synthase (COG0171; EC 6.3.1.5): C2869_RS11265 (WP_108603033.1, 275 aa)
- PncC, Nicotinamide mononucleotide deamidase (COG1546; EC 3.5.1.42): C2869_RS05230 (WP_108601952.1, 166 aa)
Not found in this genome: PncB (COG1488), NadR (COG1056), NadR3 (COG3172)

Pathway or system: NAD biosynthesis.
